Pathway: Purine metabolism - Lacticaseibacillus rhamnosus GG
KEGG pathway lrh00230
Organism: Lacticaseibacillus rhamnosus GG (Prokaryotes > Bacteria > Bacilli > Lacticaseibacillus)
Derived from the reference map by orthology, which does not show that the pathway is active here.
Class: Metabolism > Nucleotide metabolism

[De novo purine biosynthesis, PRPP + glutamine => IMP (module M00048, complete in this genome)]
1) 5-Phospho-alpha-D-ribose 1-diphosphate + L-Glutamine => 5-Phosphoribosylamine. 5-Phosphoribosylamine + Diphosphate + L-Glutamate <=> L-Glutamine + 5-Phospho-alpha-D-ribose 1-diphosphate + H2O (R01072, EC 2.4.2.14). Catalysed by amidophosphoribosyltransferase: purF (LGG_01808).
2) 5-Phosphoribosylamine => 5'-Phosphoribosylglycinamide. ATP + 5-Phosphoribosylamine + Glycine <=> ADP + Orthophosphate + 5'-Phosphoribosylglycinamide (R04144, EC 6.3.4.13). Catalysed by phosphoribosylamine---glycine ligase: purD (LGG_01803).
3) 5'-Phosphoribosylglycinamide => 5'-Phosphoribosyl-N-formylglycinamide. 10-Formyltetrahydrofolate + 5'-Phosphoribosylglycinamide <=> Tetrahydrofolate + 5'-Phosphoribosyl-N-formylglycinamide (R04325, EC 2.1.2.2). Catalysed by phosphoribosylglycinamide formyltransferase 1: purN (LGG_01806).
4) 5'-Phosphoribosyl-N-formylglycinamide => 2-(Formamido)-N1-(5'-phosphoribosyl)acetamidine. ATP + 5'-Phosphoribosyl-N-formylglycinamide + L-Glutamine + H2O <=> ADP + Orthophosphate + 2-(Formamido)-N1-(5'-phosphoribosyl)acetamidine + L-Glutamate (R04463, EC 6.3.5.3). Catalysed by phosphoribosylformylglycinamidine synthase subunit PurS: purS (LGG_01811); phosphoribosylformylglycinamidine synthase subunit PurQ / glutaminase: purQ (LGG_01810); phosphoribosylformylglycinamidine synthase subunit PurL: purL (LGG_01809).
5) 2-(Formamido)-N1-(5'-phosphoribosyl)acetamidine => Aminoimidazole ribotide. ATP + 2-(Formamido)-N1-(5'-phosphoribosyl)acetamidine <=> ADP + Orthophosphate + Aminoimidazole ribotide (R04208, EC 6.3.3.1). Catalysed by phosphoribosylformylglycinamidine cyclo-ligase: purM (LGG_01807).
6) Aminoimidazole ribotide => 5-Carboxyamino-1-(5-phospho-D-ribosyl)imidazole. ATP + Aminoimidazole ribotide + HCO3- <=> ADP + Orthophosphate + 5-Carboxyamino-1-(5-phospho-D-ribosyl)imidazole (R07404, EC 6.3.4.18). Catalysed by 5-(carboxyamino)imidazole ribonucleotide synthase: purK (LGG_01078), purK (LGG_01813).
7) 5-Carboxyamino-1-(5-phospho-D-ribosyl)imidazole <=> 1-(5-Phospho-D-ribosyl)-5-amino-4-imidazolecarboxylate (R07405, EC 5.4.99.18). Catalysed by 5-(carboxyamino)imidazole ribonucleotide mutase: purE (LGG_01814).
8) 1-(5-Phospho-D-ribosyl)-5-amino-4-imidazolecarboxylate <=> 1-(5'-Phosphoribosyl)-5-amino-4-(N-succinocarboxamide)-imidazole. ATP + 1-(5-Phospho-D-ribosyl)-5-amino-4-imidazolecarboxylate + L-Aspartate <=> ADP + Orthophosphate + 1-(5'-Phosphoribosyl)-5-amino-4-(N-succinocarboxamide)-imidazole (R04591, EC 6.3.2.6). Catalysed by phosphoribosylaminoimidazole-succinocarboxamide synthase: purC (LGG_01812).
9) 1-(5'-Phosphoribosyl)-5-amino-4-(N-succinocarboxamide)-imidazole <=> 1-(5'-Phosphoribosyl)-5-amino-4-imidazolecarboxamide. 1-(5'-Phosphoribosyl)-5-amino-4-(N-succinocarboxamide)-imidazole <=> Fumarate + 1-(5'-Phosphoribosyl)-5-amino-4-imidazolecarboxamide (R04559, EC 4.3.2.2). Catalysed by adenylosuccinate lyase: purB (LGG_01079).
10) 1-(5'-Phosphoribosyl)-5-amino-4-imidazolecarboxamide => 1-(5'-Phosphoribosyl)-5-formamido-4-imidazolecarboxamide. 10-Formyltetrahydrofolate + 1-(5'-Phosphoribosyl)-5-amino-4-imidazolecarboxamide <=> Tetrahydrofolate + 1-(5'-Phosphoribosyl)-5-formamido-4-imidazolecarboxamide (R04560, EC 2.1.2.3). Catalysed by phosphoribosylaminoimidazolecarboxamide formyltransferase / IMP cyclohydrolase: purH (LGG_01805).
11) 1-(5'-Phosphoribosyl)-5-formamido-4-imidazolecarboxamide <=> IMP. IMP + H2O <=> 1-(5'-Phosphoribosyl)-5-formamido-4-imidazolecarboxamide (R01127, EC 3.5.4.10). Catalysed by phosphoribosylaminoimidazolecarboxamide formyltransferase / IMP cyclohydrolase: purH.

[Guanine ribonucleotide biosynthesis, IMP => GDP,GTP (module M00050, complete in this genome)]
1) IMP => Xanthosine 5'-phosphate. IMP + NAD+ + H2O <=> Xanthosine 5'-phosphate + NADH + H+ (R01130, EC 1.1.1.205). Catalysed by IMP dehydrogenase: guaB (LGG_00249).
2) Xanthosine 5'-phosphate => GMP. ATP + Xanthosine 5'-phosphate + Ammonia <=> AMP + Diphosphate + GMP (R01230, EC 6.3.5.2). Catalysed by GMP synthase (glutamine-hydrolysing): guaA (LGG_01968). Alternatively: ATP + Xanthosine 5'-phosphate + L-Glutamine + H2O <=> AMP + Diphosphate + GMP + L-Glutamate (R01231, EC 6.3.5.2). Catalysed by GMP synthase (glutamine-hydrolysing): guaA.
3) GMP <=> GDP. ATP + GMP <=> ADP + GDP (R00332, EC 2.7.4.8). Catalysed by guanylate kinase: gmk (LGG_01674), gmk (LGG_02014).
4) GDP <=> GTP. ATP + GDP <=> ADP + GTP (R00330, EC 2.7.4.6). Catalysed by nucleoside-diphosphate kinase: ndk (LGG_00733).

[Adenine ribonucleotide biosynthesis, IMP => ADP,ATP (module M00049, complete in this genome)]
1) IMP => N6-(1,2-Dicarboxyethyl)-AMP. GTP + IMP + L-Aspartate <=> GDP + Orthophosphate + N6-(1,2-Dicarboxyethyl)-AMP (R01135, EC 6.3.4.4). Catalysed by adenylosuccinate synthase: purA (LGG_00133).
2) N6-(1,2-Dicarboxyethyl)-AMP => AMP. N6-(1,2-Dicarboxyethyl)-AMP <=> Fumarate + AMP (R01083, EC 4.3.2.2). Catalysed by adenylosuccinate lyase: purB.
3) AMP <=> ADP. ATP + AMP <=> 2 ADP (R00127, EC 2.7.4.3). Catalysed by adenylate kinase: adk (LGG_02466).
4) ADP <=> ATP. ATP + NDP <=> ADP + Nucleoside triphosphate (R00331, EC 2.7.4.6). Catalysed by nucleoside-diphosphate kinase: ndk.

[Deoxyribonucleotide biosynthesis, ADP/GDP/CDP/UDP => dATP/dGTP/dCTP/dUTP (module M00053, complete in this genome)]
1) ADP => dADP. dADP + Thioredoxin disulfide + H2O <=> Thioredoxin + ADP (R02017, EC 1.17.4.1). Catalysed by ribonucleoside-diphosphate reductase alpha chain: nrdE (LGG_01474); ribonucleoside-diphosphate reductase beta chain: nrdF (LGG_01475).
2) dADP <=> dATP. ATP + dADP <=> ADP + dATP (R01137, EC 2.7.4.6). Catalysed by nucleoside-diphosphate kinase: ndk.
3) New starting compound: GDP => dGDP. dGDP + Thioredoxin disulfide + H2O <=> GDP + Thioredoxin (R02019, EC 1.17.4.1). Catalysed by ribonucleoside-diphosphate reductase alpha chain: nrdE; ribonucleoside-diphosphate reductase beta chain: nrdF.
4) dGDP <=> dGTP. ATP + dGDP <=> ADP + dGTP (R01857, EC 2.7.4.6). Catalysed by nucleoside-diphosphate kinase: ndk.
5) New starting compound: CDP => dCDP. dCDP + Thioredoxin disulfide + H2O <=> Thioredoxin + CDP (R02024, EC 1.17.4.1). Catalysed by ribonucleoside-diphosphate reductase alpha chain: nrdE; ribonucleoside-diphosphate reductase beta chain: nrdF.
6) dCDP => dCTP. ATP + dCDP <=> ADP + dCTP (R02326, EC 2.7.4.6). Catalysed by nucleoside-diphosphate kinase: ndk.
7) New starting compound: UDP => dUDP. dUDP + Thioredoxin disulfide + H2O <=> Thioredoxin + UDP (R02018, EC 1.17.4.1). Catalysed by ribonucleoside-diphosphate reductase alpha chain: nrdE; ribonucleoside-diphosphate reductase beta chain: nrdF.
8) dUDP => dUTP. ATP + dUDP <=> ADP + dUTP (R02331, EC 2.7.4.6). Catalysed by nucleoside-diphosphate kinase: ndk.

[Guanine ribonucleotide degradation, GMP => Urate (module M00959, partly present)]
1) GMP => Guanosine. Reaction R01227. No gene is listed for this step.
2) Guanosine <=> Guanine. Guanosine + Orthophosphate <=> Guanine + alpha-D-Ribose 1-phosphate (R02147, EC 2.4.2.1). Catalysed by purine-nucleoside phosphorylase: deoD (LGG_00323).
3) Guanine => Xanthine. Guanine + H2O <=> Xanthine + Ammonia (R01676, EC 3.5.4.3). Catalysed by guanine deaminase: guaD (LGG_01149).
4) Xanthine => Urate. Reaction R02103 or R02107. No gene is listed for this step.

[Further reactions]
Adenosine => Inosine. Adenosine + H2O <=> Inosine + Ammonia (R01560, EC 3.5.4.4). Catalysed by adenosine deaminase: add (LGG_02210).
Inosine <=> Hypoxanthine. Inosine + Orthophosphate <=> Hypoxanthine + alpha-D-Ribose 1-phosphate (R01863, EC 2.4.2.1). Catalysed by purine-nucleoside phosphorylase: deoD.
D-Ribose 5-phosphate => 5-Phospho-alpha-D-ribose 1-diphosphate. ATP + D-Ribose 5-phosphate <=> AMP + 5-Phospho-alpha-D-ribose 1-diphosphate (R01049, EC 2.7.6.1). Catalysed by ribose-phosphate pyrophosphokinase: prsA (LGG_02561), prs (LGG_02906).
1-(5'-Phosphoribosyl)-5-amino-4-imidazolecarboxamide <=> 5-Amino-4-imidazolecarboxyamide. 1-(5'-Phosphoribosyl)-5-amino-4-imidazolecarboxamide + Diphosphate <=> 5-Amino-4-imidazolecarboxyamide + 5-Phospho-alpha-D-ribose 1-diphosphate (R04378, EC 2.4.2.7). Catalysed by adenine phosphoribosyltransferase: apt (LGG_01597).
Hypoxanthine => IMP. IMP + Diphosphate <=> Hypoxanthine + 5-Phospho-alpha-D-ribose 1-diphosphate (R01132, EC 2.4.2.8). Catalysed by hypoxanthine phosphoribosyltransferase: hpt (LGG_02515).
Adenine <=> Deoxyadenosine. Deoxyadenosine + Orthophosphate <=> Adenine + 2-Deoxy-D-ribose 1-phosphate (R02557, EC 2.4.2.1). Catalysed by purine-nucleoside phosphorylase: deoD.
dAMP <=> dADP. ATP + dAMP <=> ADP + dADP (R01547, EC 2.7.4.3). Catalysed by adenylate kinase: adk.
Deoxyadenosine => Deoxyinosine. Deoxyadenosine + H2O <=> Deoxyinosine + Ammonia (R02556, EC 3.5.4.4). Catalysed by adenosine deaminase: add.
Deoxyinosine <=> Hypoxanthine. Deoxyinosine + Orthophosphate <=> Hypoxanthine + 2-Deoxy-D-ribose 1-phosphate (R02748, EC 2.4.2.1). Catalysed by purine-nucleoside phosphorylase: deoD.
AMP <=> Adenine. AMP + Diphosphate <=> Adenine + 5-Phospho-alpha-D-ribose 1-diphosphate (R00190, EC 2.4.2.7). Catalysed by adenine phosphoribosyltransferase: apt.
Adenosine <=> Adenine. Adenosine + Orthophosphate <=> Adenine + alpha-D-Ribose 1-phosphate (R01561, EC 2.4.2.1). Catalysed by purine-nucleoside phosphorylase: deoD.
Xanthine => Xanthosine 5'-phosphate. Xanthosine 5'-phosphate + Diphosphate <=> Xanthine + 5-Phospho-alpha-D-ribose 1-diphosphate (R02142, EC 2.4.2.22, 2.4.2.8). Catalysed by hypoxanthine phosphoribosyltransferase: hpt; xanthine phosphoribosyltransferase: xpt (LGG_01076).
Xanthosine <=> Xanthine. Xanthosine + Orthophosphate <=> Xanthine + alpha-D-Ribose 1-phosphate (R02297, EC 2.4.2.1). Catalysed by purine-nucleoside phosphorylase: deoD.
P1,P4-Bis(5'-adenosyl)tetraphosphate => ADP. P1,P4-Bis(5'-adenosyl)tetraphosphate + H2O <=> 2 ADP (R00125, EC 3.6.1.41). Catalysed by bis(5'-nucleosyl)-tetraphosphatase (symmetrical): yqeK (LGG_01735).
ATP => dATP. dATP + Thioredoxin disulfide + H2O <=> ATP + Thioredoxin (R02014, EC 1.17.4.2). Catalysed by ribonucleoside-triphosphate reductase (thioredoxin): rtpR (LGG_02296).
ATP => dATP. ATP + Formate <=> dATP + CO2 + H2O (R11634, EC 1.1.98.6). Catalysed by ribonucleoside-triphosphate reductase (formate): nrdD (LGG_00138).
GMP => IMP. IMP + Ammonia + NADP+ <=> GMP + NADPH + H+ (R01134, EC 1.7.1.7). Catalysed by GMP reductase: guaC (LGG_00874).
Guanine => GMP. GMP + Diphosphate <=> Guanine + 5-Phospho-alpha-D-ribose 1-diphosphate (R01229, EC 2.4.2.22, 2.4.2.8). Catalysed by hypoxanthine phosphoribosyltransferase: hpt; xanthine phosphoribosyltransferase: xpt.
dGMP <=> dGDP. ATP + dGMP <=> ADP + dGDP (R02090, EC 2.7.4.8). Catalysed by guanylate kinase: gmk.
N6-Succino-2-amino-2'-deoxyadenylate => dZMP. N6-Succino-2-amino-2'-deoxyadenylate <=> dZMP + Fumarate (R12851, EC 4.3.2.2). Catalysed by adenylosuccinate lyase: purB.
dZMP => dZDP. dZMP + ATP <=> dZDP + ADP (R12852, EC 2.7.4.8). Catalysed by guanylate kinase: gmk.
dZDP => dZTP. dZDP + ATP <=> dZTP + ADP (R12853, EC 2.7.4.6). Catalysed by nucleoside-diphosphate kinase: ndk.
Deoxyguanosine <=> Guanine. Deoxyguanosine + Orthophosphate <=> Guanine + 2-Deoxy-D-ribose 1-phosphate (R01969, EC 2.4.2.1). Catalysed by purine-nucleoside phosphorylase: deoD.
GTP => Guanosine 3'-diphosphate 5'-triphosphate. ATP + GTP <=> AMP + Guanosine 3'-diphosphate 5'-triphosphate (R00429, EC 2.7.6.5). Catalysed by GTP diphosphokinase / guanosine-3',5'-bis(diphosphate) 3'-diphosphatase: relA (LGG_01569); GTP pyrophosphokinase: relA (LGG_00865).
Guanosine 3'-diphosphate 5'-triphosphate <=> Guanosine 3',5'-bis(diphosphate). Guanosine 3'-diphosphate 5'-triphosphate + H2O <=> Guanosine 3',5'-bis(diphosphate) + Orthophosphate (R03409, EC 3.6.1.11, 3.6.1.40). Catalysed by exopolyphosphatase / guanosine-5'-triphosphate,3'-diphosphate pyrophosphatase: ppx (LGG_02599), ppx (LGG_02601).
Guanosine 3',5'-bis(diphosphate) <=> GDP. Guanosine 3',5'-bis(diphosphate) + H2O <=> GDP + Diphosphate (R00336, EC 3.1.7.2). Catalysed by GTP diphosphokinase / guanosine-3',5'-bis(diphosphate) 3'-diphosphatase: relA.
GTP => dGTP. dGTP + Thioredoxin disulfide + H2O <=> GTP + Thioredoxin (R02020, EC 1.17.4.2). Catalysed by ribonucleoside-triphosphate reductase (thioredoxin): rtpR.
GTP => dGTP. GTP + Formate <=> dGTP + CO2 + H2O (R11633, EC 1.1.98.6). Catalysed by ribonucleoside-triphosphate reductase (formate): nrdD.
IDP <=> ITP. ATP + IDP <=> ADP + ITP (R00722, EC 2.7.4.6). Catalysed by nucleoside-diphosphate kinase: ndk.
ADP-ribose => D-Ribose 5-phosphate. ADP-ribose + H2O <=> AMP + D-Ribose 5-phosphate (R01054, EC 3.6.1.13, 3.6.1.-). Catalysed by ADP-ribose diphosphatase: nudF (LGG_01297), nudF (LGG_01447).
alpha-D-Ribose 1-phosphate <=> D-Ribose 5-phosphate (R01057, EC 5.4.2.2, 5.4.2.7). Catalysed by phosphoglucomutase: pgm (LGG_00921); phosphopentomutase: deoB (LGG_00322), YHFW (LGG_00427).
dIDP <=> dITP. ATP + dIDP <=> ADP + dITP (R03530, EC 2.7.4.6). Catalysed by nucleoside-diphosphate kinase: ndk.
2',3'-Cyclic AMP => 3'-AMP. 2',3'-Cyclic AMP + H2O <=> 3'-AMP (R03537, EC 3.1.4.16). Catalysed by 2',3'-cyclic-nucleotide 2'-phosphodiesterase / 3'-nucleotidase: ycjM (LGG_01370).
3'-AMP => Adenosine. 3'-AMP + H2O <=> Adenosine + Orthophosphate (R01562, EC 3.1.3.6). Catalysed by 2',3'-cyclic-nucleotide 2'-phosphodiesterase / 3'-nucleotidase: ycjM.
2',3'-Cyclic GMP => Guanosine 3'-phosphate. 2',3'-Cyclic GMP + H2O <=> Guanosine 3'-phosphate (R05135, EC 3.1.4.16). Catalysed by 2',3'-cyclic-nucleotide 2'-phosphodiesterase / 3'-nucleotidase: ycjM.
Guanosine 3'-phosphate => Guanosine. Guanosine 3'-phosphate + H2O <=> Guanosine + Orthophosphate (R02148, EC 3.1.3.6). Catalysed by 2',3'-cyclic-nucleotide 2'-phosphodiesterase / 3'-nucleotidase: ycjM.

[Modules complete in this genome]
De novo purine biosynthesis, PRPP + glutamine => IMP (M00048)
Adenine ribonucleotide biosynthesis, IMP => ADP,ATP (M00049)
Guanine ribonucleotide biosynthesis, IMP => GDP,GTP (M00050)
Deoxyribonucleotide biosynthesis, ADP/GDP/CDP/UDP => dATP/dGTP/dCTP/dUTP (M00053)
PRPP biosynthesis, ribose-5P => PRPP (M00005)
